Gut microbiome atlas model msp_0292: Phosphonate and phosphinate metabolism
Organism: unclassified Lachnospiraceae (metagenomic species pangenome msp_0292)
3 reactions.
The model file names no subsystems; reactions are grouped by the subsystem or pathway that their identifiers have in BiGG, VMH, KEGG or MetaCyc, so a group may be only a fragment of its pathway.

1. (2-Aminoethyl)phosphonate:pyruvate aminotransferase (rxn02900), EC 2.6.1.37
   Pyruvate + Ciliatine ⇌ L-Alanine + Phosphonoacetaldehyde  (cytosol)

2. 2-Phosphonoacetaldehyde phosphonohydrolase (rxn00537), EC 3.11.1.1
   H2O + Phosphonoacetaldehyde → Phosphate + Acetaldehyde  (cytosol)

3. acetyl-CoA:demethylphosphinothricin N-acetyltransferase (rxn14043), EC 2.3.1.-, 2.3.1.183
   Acetyl-CoA + Demethylphosphinothricin ⇌ CoA + N-Adpt  (cytosol)